MapMan bin: Protein modification > targeting peptide maturation > plastid > stromal processing peptidase (SPP)
Species: Musa acuminata
Database: MapMan bin assignment (PLAZA 5.0)
Identifier: 18.11.3.5
Parent bin: Protein modification > targeting peptide maturation > plastid

Genes assigned to this bin (2):
- Ma03_g11330
- Ma03_g11360
